Organism: Rhodamnia argentea. Proteins placed by automatic annotation (unreviewed entries).

Other members. Genes: LOC115736770 (A0A8B8NPN8)

Pathway: flavonoid biosynthesis (secondary metabolite biosynthesis) in Rhodamnia argentea.
